Molybdopterin biosynthesis in Akanthomyces lecanii RCEF 1005

Class: Cofactor biosynthesis. Proteins placed by automatic annotation (unreviewed entries).

Member: molybdopterin synthase (EC 2.8.1.12). Genes: cnxH (LEL_07545, A0A168FS91)
  2 [molybdopterin-synthase sulfur-carrier protein]-C-terminal-Gly-aminoethanethioate + cyclic pyranopterin phosphate + H2O = molybdopterin + 2 [molybdopterin-synthase sulfur-carrier protein]-C-terminal Gly-Gly + 2 H(+) [RHEA:26333]
Member: molybdopterin molybdotransferase (EC 2.10.1.1); molybdopterin adenylyltransferase (EC 2.7.7.75). Genes: LEL_00746 (A0A168K3Z4)
  adenylyl-molybdopterin + molybdate = Mo-molybdopterin + AMP + H(+) [RHEA:35047]
  molybdopterin + ATP + H(+) = adenylyl-molybdopterin + diphosphate [RHEA:31331]
Member: molybdopterin-synthase adenylyltransferase (EC 2.7.7.80); molybdopterin synthase sulfurtransferase (EC 2.8.1.11). Genes: uba4 (LEL_06751, A0A168GY48)
  [molybdopterin-synthase sulfur-carrier protein]-C-terminal Gly-Gly + ATP + H(+) = [molybdopterin-synthase sulfur-carrier protein]-C-terminal Gly-Gly-AMP + diphosphate [RHEA:43616]
  [molybdopterin-synthase sulfur-carrier protein]-C-terminal Gly-Gly-AMP + S-sulfanyl-L-cysteinyl-[cysteine desulfurase] + AH2 = [molybdopterin-synthase sulfur-carrier protein]-C-terminal-Gly-aminoethanethioate + L-cysteinyl-[cysteine desulfurase] + A + AMP + 2 H(+) [RHEA:48612]
Member: GTP 3',8-cyclase (EC 4.1.99.22). Genes: LEL_09077 (A0A162JPF7)
  GTP + AH2 + S-adenosyl-L-methionine = (8S)-3',8-cyclo-7,8-dihydroguanosine 5'-triphosphate + 5'-deoxyadenosine + L-methionine + A + H(+) [RHEA:49576]
Member: cyclic pyranopterin monophosphate synthase (EC 4.6.1.17). Genes: LEL_09078 (A0A168CVJ8)
  (8S)-3',8-cyclo-7,8-dihydroguanosine 5'-triphosphate = cyclic pyranopterin phosphate + diphosphate [RHEA:49580]
Other members. Genes: cnxG (LEL_03081, A0A168IS02)
